One subsystem of EMBL GEMs Thalassospira profundimaris WP0211, a genome-scale metabolic model of Thalassospira profundimaris WP0211: 68 reactions and 86 genes.
The model file names no subsystems; reactions are grouped by the subsystem or pathway that their identifiers have in BiGG, VMH, KEGG or MetaCyc, so a group may be only a fragment of its pathway.

reaction | equation | compartment | EC | gene rule | PMID
2 Phosphoglycolate transport inout via proton symport | H+ [extracellular space] + 2-Phosphoglycolate [extracellular space] <=> 2-Phosphoglycolate [cytosol] + H+ [cytosol] | several | - | - | -
3  AMP transport inout via proton symport | 3'-AMP [extracellular space] + H+ [extracellular space] <=> H+ [cytosol] + 3'-AMP [cytosol] | several | - | - | -
3  CMP transport in via proton symport | 3'-cmp [extracellular space] + H+ [extracellular space] <=> H+ [cytosol] + 3'-cmp [cytosol] | several | - | - | -
Guanosine 3  phsophate transport inout via proton symport | 3'-GMP [extracellular space] + H+ [extracellular space] <=> H+ [cytosol] + 3'-GMP [cytosol] | several | - | - | -
3  UMP transport in via proton symport | 3'-UMP [extracellular space] + H+ [extracellular space] <=> H+ [cytosol] + 3'-UMP [cytosol] | several | - | - | -
L-alanine transport via ABC system | ATP [cytosol] + H2O [cytosol] + L-Alanine [extracellular space] => ADP [cytosol] + L-Alanine [cytosol] + H+ [cytosol] + Phosphate [cytosol] | several | - | WP_008890447.1 and WP_008890662.1 and WP_008891115.1 and WP_008891116.1 and WP_086013201.1 | -
L-arabinose transport via ABC system | ATP [cytosol] + H2O [cytosol] + L-Arabinose [extracellular space] => ADP [cytosol] + L-Arabinose [cytosol] + H+ [cytosol] + Phosphate [cytosol] | several | 3.6.3.17 | WP_040823061.1 | -
L aspartate reversible transport via proton symport | L-Aspartate [extracellular space] + H+ [extracellular space] <=> L-Aspartate [cytosol] + H+ [cytosol] | several | - | WP_081579306.1 | -
Cadmium transport out via ABC system | ATP [cytosol] + Cadmium [cytosol] + H2O [cytosol] => ADP [cytosol] + H+ [cytosol] + Phosphate [cytosol] + Cadmium [extracellular space] | several | 3.6.3.46 | WP_008890255.1 | -
Cadminum transport out via antiport | Cadmium [cytosol] + H+ [extracellular space] + Potassium [extracellular space] => H+ [cytosol] + Potassium [cytosol] + Cadmium [extracellular space] | several | - | WP_051007583.1 | -
Choline sulfate transport in via ABC system | ATP [cytosol] + H2O [cytosol] + Choline sulfate [extracellular space] => ADP [cytosol] + H+ [cytosol] + Phosphate [cytosol] + Choline sulfate [cytosol] | several | - | - | -
Citrate transport in via Ni complex | Citrate [extracellular space] + H+ [extracellular space] + Nickel [extracellular space] => Citrate [cytosol] + H+ [cytosol] + Nickel [cytosol] | several | - | - | -
Copper export via ATPase | ATP [cytosol] + Cu2+ [cytosol] + H2O [cytosol] => ADP [cytosol] + H+ [cytosol] + Phosphate [cytosol] + Cu2+ [extracellular space] | several | 3.6.3.4 | WP_008890255.1 or WP_008891824.1 or WP_086013204.1 | -
D-alanine transport via proton symport | D-Alanine [extracellular space] + H+ [extracellular space] <=> D-Alanine [cytosol] + H+ [cytosol] | several | - | WP_008890136.1 | -
D-serine transport via proton symport | H+ [extracellular space] + D-Serine [extracellular space] <=> H+ [cytosol] + D-Serine [cytosol] | several | - | WP_008890136.1 | -
1-deoxy-d-xyluose transport | 1-deoxy-D-xylulose [extracellular space] <=> 1-deoxy-D-xylulose [periplasm] | several | - | - | -
Iron (II) transport via ABC system | ATP [cytosol] + H2O [cytosol] + Fe2+ [extracellular space] => ADP [cytosol] + Fe2+ [cytosol] + H+ [cytosol] + Phosphate [cytosol] | several | - | WP_008889410.1 or WP_008891143.1 or (WP_008888988.1 and WP_008889315.1) or (WP_008889489.1 and WP_008890496.1 and WP_008890987.1) | -
Iron (III) transport via ABC system | ATP [cytosol] + H2O [cytosol] + Fe3+ [extracellular space] => ADP [cytosol] + Fe3+ [cytosol] + H+ [cytosol] + Phosphate [cytosol] | several | 3.6.3.30 | WP_008888988.1 and WP_008889315.1 | -
Folate transport via proton simport | H+ [extracellular space] + Folate [extracellular space] <=> H+ [cytosol] + Folate [cytosol] | several | - | - | -
D-fructose transport via PEP:Pyr PTS | Phosphoenolpyruvate [cytosol] + D-Fructose [extracellular space] => D-Fructose 1-phosphate [cytosol] + Pyruvate [cytosol] | several | - | WP_008888694.1 or (WP_008888694.1 and WP_008889057.1 and WP_051007567.1) | -
D-galactonate transport via proton symport, reversible | D-Galactonate [extracellular space] + H+ [extracellular space] <=> D-Galactonate [cytosol] + H+ [cytosol] | several | - | - | -
D-galacturonate transport via proton symport, reversible | D-Galacturonate [extracellular space] + H+ [extracellular space] <=> D-Galacturonate [cytosol] + H+ [cytosol] | several | - | WP_008890920.1 | -
D-glucuronate transport via proton symport, reversible | D-Glucuronate [extracellular space] + H+ [extracellular space] <=> D-Glucuronate [cytosol] + H+ [cytosol] | several | - | WP_008890920.1 | -
L-glutamine transport via ABC system | ATP [cytosol] + H2O [cytosol] + L-Glutamine [extracellular space] => ADP [cytosol] + L-Glutamine [cytosol] + H+ [cytosol] + Phosphate [cytosol] | several | 3.6.3.21 | (WP_008891418.1 and WP_008891420.1 and WP_008892153.1) or (WP_008891419.1 and WP_008891420.1 and WP_008892154.1) | -
L-glutamate transport via ABC system | ATP [cytosol] + H2O [cytosol] + L-Glutamate [extracellular space] => ADP [cytosol] + L-Glutamate [cytosol] + H+ [cytosol] + Phosphate [cytosol] | several | 3.6.3.21 | WP_008891420.1 and WP_008892037.1 | -
L glutamate transport via proton symport  reversible | L-Glutamate [extracellular space] + H+ [extracellular space] <=> L-Glutamate [cytosol] + H+ [cytosol] | several | - | WP_081579306.1 | -
Na+/glutamate symport | L-Glutamate [extracellular space] + Sodium [extracellular space] => L-Glutamate [cytosol] + Sodium [cytosol] | several | - | WP_081579306.1 | -
Glycine transport via ABC system | ATP [cytosol] + H2O [cytosol] + Glycine [periplasm] => ADP [cytosol] + Glycine [cytosol] + H+ [cytosol] + Phosphate [cytosol] | several | - | WP_008890737.1 and WP_008890738.1 and WP_008890739.1 and WP_008890740.1 | -
Glycine betaine transport via proton symport, reversible | Glycine betaine [extracellular space] + H+ [extracellular space] <=> Glycine betaine [cytosol] + H+ [cytosol] | several | - | WP_008889452.1 | -
Sn-Glycerol 3-phosphate transport via ABC system | ATP [cytosol] + H2O [cytosol] + Glycerol 3-phosphate [extracellular space] => ADP [cytosol] + Glycerol 3-phosphate [cytosol] + H+ [cytosol] + Phosphate [cytosol] | several | 3.6.3.20 | (WP_008890317.1 and WP_008890318.1 and WP_040823501.1) or (WP_008891010.1 and WP_008891011.1 and WP_008891012.1 and WP_008891013.1) | -
Hexadecanoate transport via proton symport | H+ [extracellular space] + Hexadecanoate (n-C16:0) [extracellular space] => H+ [cytosol] + Hexadecanoate (n-C16:0) [cytosol] | several | - | WP_008888621.1 | -
Hexadecanoate transport via proton symport | H+ [periplasm] + Hexadecanoate (n-C16:0) [periplasm] => H+ [cytosol] + Hexadecanoate (n-C16:0) [cytosol] | several | - | WP_008888621.1 or WP_008889132.1 | -
Hexanesulfonate transport via ABC system | ATP [cytosol] + H2O [cytosol] + Hexanesulfonate [extracellular space] => ADP [cytosol] + H+ [cytosol] + Phosphate [cytosol] + Hexanesulfonate [cytosol] | several | - | WP_008891426.1 and WP_008891428.1 and WP_008892212.1 | -
Mercury transport | Hg2+ [extracellular space] <=> Hg2+ [cytosol] | several | - | - | -
L-isoleucine transport via ABC system | ATP [cytosol] + H2O [cytosol] + L-Isoleucine [extracellular space] => ADP [cytosol] + H+ [cytosol] + L-Isoleucine [cytosol] + Phosphate [cytosol] | several | - | WP_008890447.1 and WP_008890662.1 and WP_008891115.1 and WP_008891116.1 and WP_086013201.1 | -
Potassium transport via uniport (facilitated diffusion) | Potassium [extracellular space] => Potassium [cytosol] | several | - | WP_008889104.1 | -
Lactose transport via PEP:Pyr PTS | Phosphoenolpyruvate [cytosol] + Lactose [extracellular space] => Pyruvate [cytosol] + Lactose-6-phosphate [cytosol] | several | - | - | -
L-leucine transport via ABC system | ATP [cytosol] + H2O [cytosol] + L-Leucine [extracellular space] => ADP [cytosol] + H+ [cytosol] + L-Leucine [cytosol] + Phosphate [cytosol] | several | - | WP_008890447.1 and WP_008890662.1 and WP_008891115.1 and WP_008891116.1 and WP_086013201.1 | -
L lysine transport out via proton antiport reversible | L-Lysine [cytosol] + H+ [extracellular space] => H+ [cytosol] + L-Lysine [extracellular space] | several | - | WP_008892319.1 | -
D malate transport in via proton symport | H+ [extracellular space] + D-Malate [extracellular space] => H+ [cytosol] + D-Malate [cytosol] | several | - | - | -
MAN1P transport inout via proton symport | H+ [extracellular space] + D-Mannose 1-phosphate [extracellular space] <=> H+ [cytosol] + D-Mannose 1-phosphate [cytosol] | several | - | - | -
L-methionine transport via ABC system | ATP [cytosol] + H2O [cytosol] + L-Methionine [extracellular space] => ADP [cytosol] + H+ [cytosol] + L-Methionine [cytosol] + Phosphate [cytosol] | several | - | WP_008891210.1 and WP_008891244.1 and WP_008891245.1 | -
Magnesium transport in/out via permease (no H+) | Magnesium [extracellular space] => Magnesium [cytosol] | several | - | WP_008889743.1 or WP_008890066.1 | -
Manganese transport via ABC system | ATP [cytosol] + H2O [cytosol] + Mn2+ [extracellular space] => ADP [cytosol] + H+ [cytosol] + Mn2+ [cytosol] + Phosphate [cytosol] | several | 3.6.3.35 | WP_008889317.1 and WP_008889318.1 and WP_008889319.1 and WP_008889320.1 | -
Methanesulfonate transport via ABC system | ATP [cytosol] + H2O [cytosol] + Methanesulfonate [extracellular space] => ADP [cytosol] + H+ [cytosol] + Methanesulfonate [cytosol] + Phosphate [cytosol] | several | - | WP_008891426.1 and WP_008891428.1 and WP_008892212.1 | -
Ammonia ireversible transport (periplasm) | H+ [periplasm] + Ammonium [periplasm] => H+ [cytosol] + Ammonium [cytosol] | several | - | WP_008888553.1 | -
O-antigen unit (O5) translocase | H+ [periplasm] + Undecaprenyl diphosphate galactose-rhamnose-mannose-abequose-acetyl [cytosol] => H+ [cytosol] + Undecaprenyl diphosphate galactose-rhamnose-mannose-abequose-acetyl [periplasm] | several | - | - | -
O-antigen unit (O5) translocase | Undecaprenyl diphosphate galactose-rhamnose-mannose-abequose-acetyl [periplasm] => Undecaprenyl diphosphate galactose-rhamnose-mannose-abequose-acetyl [extracellular space] | several | - | - | -
Octadecanoate transport via proton symport | H+ [extracellular space] + Octadecanoate (n-C18:0) [extracellular space] => H+ [cytosol] + Octadecanoate (n-C18:0) [cytosol] | several | - | WP_008888621.1 | -
Octadecanoate transport via proton symport | H+ [periplasm] + Octadecanoate (n-C18:0) [periplasm] => H+ [cytosol] + Octadecanoate (n-C18:0) [cytosol] | several | - | WP_008889562.1 | -
Octadecenoate transport via proton symport | H+ [periplasm] + Octadecenoate (n-C18:1) [periplasm] => H+ [cytosol] + Octadecenoate (n-C18:1) [cytosol] | several | - | WP_008889562.1 | -
Phosphate transport via ABC system | ATP [cytosol] + H2O [cytosol] + Phosphate [extracellular space] => ADP [cytosol] + H+ [cytosol] + 2 Phosphate [cytosol] | several | 3.6.3.27 | WP_008888334.1 | -
Phosphate transport in/out via three Na+ symporter | 3 Sodium [extracellular space] + Phosphate [extracellular space] => 3 Sodium [cytosol] + Phosphate [cytosol] | several | - | WP_008890472.1 | -
L-proline transport via ABC system | ATP [cytosol] + H2O [cytosol] + L-Proline [extracellular space] => ADP [cytosol] + H+ [cytosol] + Phosphate [cytosol] + L-Proline [cytosol] | several | - | WP_008890818.1 and WP_008890821.1 and WP_008890822.1 | -
Putrescine transport via ABC system | ATP [cytosol] + H2O [cytosol] + Putrescine [extracellular space] => ADP [cytosol] + H+ [cytosol] + Phosphate [cytosol] + Putrescine [cytosol] | several | 3.6.3.31 | (WP_008888645.1 and WP_008889278.1 and WP_008889279.1 and WP_008891863.1) or (WP_008891401.1 and WP_008891402.1 and WP_008891403.1 and WP_008891404.1) | -
D-ribose transport via ABC system | ATP [cytosol] + H2O [cytosol] + D-Ribose [extracellular space] => ADP [cytosol] + H+ [cytosol] + Phosphate [cytosol] + D-Ribose [cytosol] | several | 3.6.3.17 | WP_008891945.1 and WP_008891946.1 and WP_008891947.1 and WP_008891948.1 | -
SKMt2 | H+ [extracellular space] + Shikimate [extracellular space] <=> H+ [cytosol] + Shikimate [cytosol] | several | - | WP_008892050.1 | -
Sulfate transport in via proton symport | H+ [extracellular space] + Sulfate [extracellular space] => H+ [cytosol] + Sulfate [cytosol] | several | - | WP_008889031.1 or WP_008891322.1 or WP_008891354.1 | -
Spermidine transport via ABC system | ATP [cytosol] + H2O [cytosol] + Spermidine [extracellular space] => ADP [cytosol] + H+ [cytosol] + Phosphate [cytosol] + Spermidine [cytosol] | several | 3.6.3.31 | WP_008888645.1 and WP_008889278.1 and WP_008889279.1 and WP_008891863.1 | -
Sulfur diffusion | Sulfur [extracellular space] <=> Sulfur [cytosol] | several | - | none (spontaneous) | -
Sulfate transport via ABC system | ATP [cytosol] + H2O [cytosol] + Sulfate [extracellular space] => ADP [cytosol] + H+ [cytosol] + Phosphate [cytosol] + Sulfate [cytosol] | several | 3.6.3.25 | WP_008891354.1 | -
Taurine transport via ABC system | ATP [cytosol] + H2O [cytosol] + Taurine [extracellular space] => ADP [cytosol] + H+ [cytosol] + Phosphate [cytosol] + Taurine [cytosol] | several | 3.6.3.36 | WP_008891426.1 and WP_008891428.1 and WP_008892212.1 | -
Trehalose transport via PEP:Pyr PTS | Phosphoenolpyruvate [cytosol] + Trehalose [extracellular space] => Pyruvate [cytosol] + Alpha,alpha'-Trehalose 6-phosphate [cytosol] | several | 2.7.1.69 | - | -
Thiosulfate transport via ABC system | ATP [cytosol] + H2O [cytosol] + Thiosulfate [extracellular space] => ADP [cytosol] + H+ [cytosol] + Phosphate [cytosol] + Thiosulfate [cytosol] | several | 3.6.3.25 | WP_008891354.1 | -
Tetradecanoate transport via proton symport | H+ [extracellular space] + Tetradecanoate (n-C14:0) [extracellular space] => H+ [cytosol] + Tetradecanoate (n-C14:0) [cytosol] | several | - | WP_008888621.1 | -
L-valine transport via ABC system | ATP [cytosol] + H2O [cytosol] + L-Valine [extracellular space] => ADP [cytosol] + H+ [cytosol] + Phosphate [cytosol] + L-Valine [cytosol] | several | - | WP_008890447.1 and WP_008890662.1 and WP_008891115.1 and WP_008891116.1 and WP_086013201.1 | -
D-xylose transport via ABC system | ATP [cytosol] + H2O [cytosol] + D-Xylose [extracellular space] => ADP [cytosol] + H+ [cytosol] + Phosphate [cytosol] + D-Xylose [cytosol] | several | - | (WP_008889436.1 and WP_008889916.1 and WP_008890018.1) or (WP_008890507.1 and WP_008890508.1 and WP_008892006.1) | -
Zinc transport out via antiport | Zinc [cytosol] + H+ [extracellular space] + Potassium [extracellular space] => H+ [cytosol] + Potassium [cytosol] + Zinc [extracellular space] | several | - | WP_051007583.1 | -

Genes: WP_008890447.1, WP_008890662.1, WP_008891115.1, WP_008891116.1, WP_086013201.1, WP_040823061.1, WP_081579306.1, WP_008890255.1, WP_051007583.1, WP_008891824.1, WP_086013204.1, WP_008890136.1, WP_008889410.1, WP_008891143.1, WP_008888988.1, WP_008889315.1, WP_008889489.1, WP_008890496.1, WP_008890987.1, WP_008888694.1, WP_008889057.1, WP_051007567.1, WP_008890920.1, WP_008891418.1, WP_008891420.1, WP_008892153.1, WP_008891419.1, WP_008892154.1, WP_008892037.1, WP_008890737.1, WP_008890738.1, WP_008890739.1, WP_008890740.1, WP_008889452.1, WP_008890317.1, WP_008890318.1, WP_040823501.1, WP_008891010.1, WP_008891011.1, WP_008891012.1, WP_008891013.1, WP_008888621.1, WP_008889132.1, WP_008891426.1, WP_008891428.1, WP_008892212.1, WP_008889104.1, WP_008892319.1, WP_008891210.1, WP_008891244.1, WP_008891245.1, WP_008889743.1, WP_008890066.1, WP_008889317.1, WP_008889318.1, WP_008889319.1, WP_008889320.1, WP_008888553.1, WP_008889562.1, WP_008888334.1, WP_008890472.1, WP_008890818.1, WP_008890821.1, WP_008890822.1, WP_008888645.1, WP_008889278.1, WP_008889279.1, WP_008891863.1, WP_008891401.1, WP_008891402.1, WP_008891403.1, WP_008891404.1, WP_008891945.1, WP_008891946.1, WP_008891947.1, WP_008891948.1, WP_008892050.1, WP_008889031.1, WP_008891322.1, WP_008891354.1, WP_008889436.1, WP_008889916.1, WP_008890018.1, WP_008890507.1, WP_008890508.1, WP_008892006.1

Subsystem: Transport